One subsystem of EMBL GEMs Desulfocarbo indianensis SCBM, a genome-scale metabolic model of Desulfocarbo indianensis SCBM: 4 reactions and 13 genes.
The model file names no subsystems; reactions are grouped by the subsystem or pathway that their identifiers have in BiGG, VMH, KEGG or MetaCyc, so a group may be only a fragment of its pathway.

1. CODH/Acetyl-CoA synthase (Wood-Ljundahl)
   CO2 + CoA + H+ + Ferredoxin (reduced form 4:2) + Methylcorrinoid iron sulfur protein -> Acetyl-CoA + H2O + Ferredoxin (oxidized form 4:2) + Corrinoid Iron sulfur protein  (cytosol)
   Genes: WP_049673555.1 and WP_049673556.1 and WP_049673557.1 and WP_049673558.1 and WP_049673559.1 and WP_049673662.1 and WP_049673664.1 and WP_049676650.1

2. Methyltetrahydrofolate:corrinoid/iron-sulfur protein methyltransferase (MeTr)
   5-Methyltetrahydrofolate + Corrinoid Iron sulfur protein <-> 5,6,7,8-Tetrahydrofolate + Methylcorrinoid iron sulfur protein  (cytosol)
   Genes: WP_049673554.1

3. 5,10-methylenetetrahydrofolate reductase (Ferredoxin) Electron bifurcating
   H+ + 5,10-Methylenetetrahydrofolate + 2 NADH + Ferredoxin (oxidized form 4:2) <-> 5-Methyltetrahydrofolate + 2 NAD+ + Ferredoxin (reduced form 4:2)  (cytosol)
   Genes: WP_049675548.1 and WP_049676113.1

4. Formate Dehydrogenase(Ferredoxin dependent)
   CO2 + H+ + Ferredoxin (reduced form 4:2) -> Formate + Ferredoxin (oxidized form 4:2)  (cytosol)
   Genes: WP_049673516.1 or WP_049673749.1

Genes: WP_049673555.1, WP_049673556.1, WP_049673557.1, WP_049673558.1, WP_049673559.1, WP_049673662.1, WP_049673664.1, WP_049676650.1, WP_049673516.1, WP_049673749.1, WP_049673554.1, WP_049675548.1, WP_049676113.1

Subsystem: Wood Ljungadhl Pathway